MapMan bin: Protein modification > phosphorylation > TKL protein kinase superfamily > URK kinase families
Species: Selaginella moellendorffii
Database: MapMan bin assignment (PLAZA 5.0)
Identifier: 18.4.1.29
Parent bin: Protein modification > phosphorylation > TKL protein kinase superfamily
Child terms with annotated genes: Protein modification > phosphorylation > TKL protein kinase superfamily > URK kinase families > protein kinase (URK-1) (1); Protein modification > phosphorylation > TKL protein kinase superfamily > URK kinase families > protein kinase (URK-2) (1)

Protein modification > phosphorylation > TKL protein kinase superfamily > URK kinase families > protein kinase (URK-1) (1):
- SMO117G0165

Protein modification > phosphorylation > TKL protein kinase superfamily > URK kinase families > protein kinase (URK-2) (1):
- SMO334G0029
